Organism: Arabidopsis thaliana
Source: MapMan bin assignment (PLAZA 5.0)

Genes assigned to this bin (1):
- WRNEXO (Werner syndrome-like exonuclease)

MapMan bin: DNA damage response > nonhomologous end-joining (NHEJ) repair > KU-helicase-associated DNA exonuclease (WEX)
Identifier: 14.4.2
Parent bin: DNA damage response > nonhomologous end-joining (NHEJ) repair
